RNA processing > RNA 3'-end processing > mRNA polyadenylation > Cleavage Factor I (CF-Im) complex > component CPFS6/CFIm68
Secale cereale, MapMan bin assignment (PLAZA 5.0)

Identifier: 16.3.1.4.2
Parent bin: RNA processing > RNA 3'-end processing > mRNA polyadenylation > Cleavage Factor I (CF-Im) complex

Genes assigned to this bin (3):
- GWHGASIY026685
- GWHGASIY007914
- GWHGASIY009250
